Aminosugar metabolism in Enterococcus flavescens ERR2221217
Subsystem of AGORA2 Enterococcus flavescens ERR2221217, a genome-scale metabolic model of Enterococcus flavescens ERR2221217, version 2.01. It holds 13 reactions and 17 genes.

- N,N-diacetylchitobiose + H2O <-> 2 N-acetyl-D-glucosamine in the cytosol. Hexosaminidase (EC 3.2.1.52), encoded by ERR2221217.contigs.RAST.CDS.231 or ERR2221217.contigs.RAST.CDS.1572.
- N-Acetyl-D-glucosamine 1-phosphate + H+ + UTP -> Diphosphate + UDP-N-acetyl-alpha-D-glucosamine(2-) in the cytosol. UDP-N-Acetylglucosamine Diphosphorylase (EC 2.7.7.23), encoded by ERR2221217.contigs.RAST.CDS.513 and ERR2221217.contigs.RAST.CDS.513.
- UDP-N-acetyl-alpha-D-glucosamine(2-) <-> UDP-N-acetyl-D-mannosamine in the cytosol. UDP-N-acetylglucosamine 2-epimerase (EC 5.1.3.14), encoded by ERR2221217.contigs.RAST.CDS.1496 or ERR2221217.contigs.RAST.CDS.2353.
- UDP-N-acetyl-D-mannosamine + Undecaprenyl diphospho N-acetyl-glucosamine <-> N-Acetyl-beta-D-mannosaminyl-1,4-N-acetyl-D- glucosaminyldiphosphoundecaprenol + H+ + UDP in the cytosol. beta-1,4-N-acetylmannosaminyltransferase (EC 2.4.1.187), encoded by ERR2221217.contigs.RAST.CDS.2103.
- H2O + UDP-N-acetyl-alpha-D-glucosamine(2-) <-> N-acetyl-D-mannosamine + H+ + UDP in the cytosol. UDP-N-acetyl-D-glucosamine 2-epimerase (Hydrolysis) (EC 3.2.1.183, 5.1.3.14, 5.1.3.7), encoded by ERR2221217.contigs.RAST.CDS.1496 or ERR2221217.contigs.RAST.CDS.2353.
- N-acetyl-D-mannosamine + ATP -> N-acetyl-D-mannosamine 6-phosphate(2-) + ADP + H+ in the cytosol. N-Acetyl-D-Mannosamine Kinase (EC 2.7.1.60), encoded by ERR2221217.contigs.RAST.CDS.2279 or ERR2221217.contigs.RAST.CDS.1802 or ERR2221217.contigs.RAST.CDS.3467.
- N-acetyl-D-mannosamine 6-phosphate(2-) <-> N-acetyl-D-glucosamine 6-phosphate(2-) in the cytosol. N-acetylmannosamine 6-phosphate epimerase (EC 5.1.3.9), encoded by ERR2221217.contigs.RAST.CDS.2390.
- N-acetyl-D-glucosamine 6-phosphate(2-) + H2O -> Acetate + D-Glucosamine 6-phosphate in the cytosol. N-Acetylglucosamine-6-Phosphate Deacetylase (EC 3.5.1.25), encoded by ERR2221217.contigs.RAST.CDS.2323.
- D-Glucosamine 6-phosphate + H2O -> D-Fructose 6-phosphate + Ammonium in the cytosol. Glucosamine-6-Phosphate Deaminase (EC 3.5.99.6), encoded by ERR2221217.contigs.RAST.CDS.2981.
- D-Fructose 6-phosphate + L-glutamine -> D-Glucosamine 6-phosphate + L-glutamate in the cytosol. Glutamine-Fructose-6-Phosphate Transaminase (EC 2.6.1.16), encoded by ERR2221217.contigs.RAST.CDS.888.
- UDP-N-acetyl-alpha-D-glucosamine(2-) <-> UDP-N-acetyl-D-galactosamine(2-) in the cytosol. UDP-N-Acetylglucosamine 4-Epimerase (EC 5.1.3.7), encoded by ERR2221217.contigs.RAST.CDS.2050.
- Phosphoenolpyruvate + UDP-N-acetyl-alpha-D-glucosamine(2-) <-> phosphate + UDP-N-acetyl-3-O-(1-carboxyvinyl)-D-glucosamine in the cytosol. UDP-N-acetylglucosamine 1-carboxyvinyltransferase (EC 2.5.1.7), encoded by ERR2221217.contigs.RAST.CDS.1416 or ERR2221217.contigs.RAST.CDS.1806.
- UDP-D-galactose(2-) -> UDP-D-galacto-1,4-furanose in the cytosol. UDPgalactopyranose mutase (EC 5.4.99.9), encoded by ERR2221217.contigs.RAST.CDS.307.

Genes: ERR2221217.contigs.RAST.CDS.2323, ERR2221217.contigs.RAST.CDS.231, ERR2221217.contigs.RAST.CDS.1572, ERR2221217.contigs.RAST.CDS.2390, ERR2221217.contigs.RAST.CDS.2279, ERR2221217.contigs.RAST.CDS.1802, ERR2221217.contigs.RAST.CDS.3467, ERR2221217.contigs.RAST.CDS.2981, ERR2221217.contigs.RAST.CDS.888, ERR2221217.contigs.RAST.CDS.2103, ERR2221217.contigs.RAST.CDS.1496, ERR2221217.contigs.RAST.CDS.2353, ERR2221217.contigs.RAST.CDS.2050, ERR2221217.contigs.RAST.CDS.1416, ERR2221217.contigs.RAST.CDS.1806, ERR2221217.contigs.RAST.CDS.513, ERR2221217.contigs.RAST.CDS.307